Lelliottia_amnigena_S10_bc10_testmultiplegenomes (TheMEMOLab/SalmonMicrobialGenomeAtlas_SMGA): genome-scale metabolic model of Lelliottia amnigena
File Lelliottia_amnigena_S10_bc10_testmultiplegenomes.mat in the GitHub repository TheMEMOLab/SalmonMicrobialGenomeAtlas_SMGA.
Created by DEMETER, Molecular Systems Physiology group

The model has 1535 reactions, 1272 metabolites and 1497 genes. Metabolites by compartment: cytosol 1127, extracellular space 145.

Subsystems (reactions, genes):
- Transport, extracellular: 183, 348
- Glycerophospholipid metabolism: 161, 31
- Exchange/demand reaction: 155, 118
- Fatty acid synthesis: 101, 18
- Nucleotide interconversion: 89, 67
- Cell wall biosynthesis: 48, 48
- Glycolysis/gluconeogenesis: 38, 62
- Arginine and proline metabolism: 36, 46
- Methionine and cysteine metabolism: 31, 43
- Lipopolysaccharide biosynthesis: 30, 23
- Pyruvate metabolism: 27, 66
- Reactions with no subsystem: 27, 91
- Pentose phosphate pathway: 25, 31
- Glycine, serine, alanine, and threonine metabolism: 24, 35
- Starch and sucrose metabolism: 23, 27
- Folate metabolism: 23, 21
- NAD metabolism: 23, 34
- Fatty acid oxidation: 22, 13
- Pentose and glucuronate interconversions: 22, 34
- Ubiquinone and other terpenoid-quinone biosynthesis: 22, 22
- Citric acid cycle: 22, 36
- Pyrimidine synthesis: 22, 10
- Valine, leucine, and isoleucine metabolism: 19, 32
- Peptide metabolism: 18, 11
- Aminosugar metabolism: 16, 21
- Purine synthesis: 15, 16
- Histidine metabolism: 15, 16
- Vitamin B6 metabolism: 14, 16
- Vitamin B12 metabolism: 14, 6
- Terpenoid backbone biosynthesis: 14, 11
- Pyrimidine catabolism: 13, 15
- Vitamin B2 metabolism: 13, 20
- Phenylalanine metabolism: 13, 28
- Fructose and mannose metabolism: 13, 18
- Purine catabolism: 12, 15
- CoA synthesis: 12, 12
- Lysine metabolism: 11, 13
- Galactose metabolism: 10, 17
- Glutamate metabolism: 9, 18
- Tryptophan metabolism: 9, 12
- Alanine and aspartate metabolism: 9, 22
- Heme synthesis: 9, 11
- Glutathione metabolism: 8, 20
- Biotin metabolism: 8, 10
- Thiamine metabolism: 8, 7
- Glyoxylate and dicarboxylate metabolism: 8, 22
- Tyrosine metabolism: 7, 16
- Urea cycle: 7, 16
- Sulfur metabolism: 7, 13
- Propanoate metabolism: 6, 15
- Ascorbate and aldarate metabolism: 5, 3
- Butanoate metabolism: 5, 14
- Plant polysaccharide degradation: 5, 7
- Nucleotide salvage pathway: 4, 4
- Others: 4, 9
- Cholesterol metabolism: 4, 3
- Unassigned: 4, 4
- Methane metabolism: 3, 5
- Tetrahydrobiopterin metabolism: 3, 2
- Nucleotide sugar metabolism: 3, 3
- Nitrogen metabolism: 3, 2
- Inositol phosphate metabolism: 3, 1
- ROS detoxification: 3, 7
- Aminobenzoate degradation: 2, 4
- Beta-alanine metabolism: 2, 3
- Biosynthesis of siderophore group nonribosomal peptides: 2, 3
- Histone phosphorylation: 2, 4
- Oxidative phosphorylation: 2, 3
- Selenoamino acid metabolism: 2, 2
- Miscellaneous: 1, 3
- Squalene and cholesterol synthesis: 1, 2
- Lipoate metabolism: 1, 2